Organism: Virgibacillus pantothenticus. Proteins placed by automatic annotation (unreviewed entries).

Sub-pathway: FMN from riboflavin (ATP route)
Step 1 of 1: riboflavin kinase (EC 2.7.1.26); FAD synthase (EC 2.7.7.2). Genes: AFK71_17640 (A0A0L0QNU7)
  riboflavin + ATP = FMN + ADP + H(+) [RHEA:14357]
  FMN + ATP + H(+) = FAD + diphosphate [RHEA:17237]

Pathway: FMN biosynthesis (cofactor biosynthesis) in Virgibacillus pantothenticus.
